UMP biosynthesis via de novo pathway in Paraburkholderia atlantica

Class: Pyrimidine metabolism. Proteins placed by automatic annotation (unreviewed entries).

Sub-pathway: (S)-dihydroorotate from bicarbonate
Step 1 of 3: carbamoyl-phosphate synthase (glutamine-hydrolyzing) (EC 6.3.5.5); glutaminase (EC 3.5.1.2). Genes: carA (HDG40_003133, A0A6I1Q5A3)
  hydrogencarbonate + L-glutamine + 2 ATP + H2O = carbamoyl phosphate + L-glutamate + 2 ADP + phosphate + 2 H(+) [RHEA:18633]
  L-glutamine + H2O = L-glutamate + NH4(+) [RHEA:15889]
Step 1 of 3: carbamoyl-phosphate synthase (glutamine-hydrolyzing) (EC 6.3.5.5); carbamoyl-phosphate synthase (ammonia) (EC 6.3.4.16). Genes: carB (HDG40_003134, A0A6I1Q4U2)
  hydrogencarbonate + L-glutamine + 2 ATP + H2O = carbamoyl phosphate + L-glutamate + 2 ADP + phosphate + 2 H(+) [RHEA:18633]
  hydrogencarbonate + NH4(+) + 2 ATP = carbamoyl phosphate + 2 ADP + phosphate + 2 H(+) [RHEA:18029]
Step 2 of 3: aspartate carbamoyltransferase (EC 2.1.3.2). Genes: pyrB (HDG40_004679, D5WCS5), HDG40_003714 (D5WGA9)
  carbamoyl phosphate + L-aspartate = N-carbamoyl-L-aspartate + phosphate + H(+) [RHEA:20013]
Step 3 of 3: dihydroorotase (EC 3.5.2.3). Genes: pyrC (HDG40_006046, A0A6I1Q601)
  (S)-dihydroorotate + H2O = N-carbamoyl-L-aspartate + H(+) [RHEA:24296]

Sub-pathway: orotate from (S)-dihydroorotate (quinone route)
Step 1 of 1: dihydroorotate dehydrogenase (quinone) (EC 1.3.5.2). Genes: pyrD (HDG40_002632, A0A7W8Q640)
  (S)-dihydroorotate + a quinone = orotate + a quinol [RHEA:30187]

Sub-pathway: UMP from orotate
Step 1 of 2: orotate phosphoribosyltransferase (EC 2.4.2.10). Genes: pyrE (HDG40_006179, D5W5T6)
  orotidine 5'-phosphate + diphosphate = orotate + 5-phospho-alpha-D-ribose 1-diphosphate [RHEA:10380]
Step 2 of 2: orotidine-5'-phosphate decarboxylase (EC 4.1.1.23). Genes: pyrF (HDG40_006087, A0A6I1Q644)
  orotidine 5'-phosphate + H(+) = UMP + CO2 [RHEA:11596]
